MapMan bin: Amino acid metabolism > biosynthesis > glutamate family > glutamate-derived amino acids > gamma-aminobutyrate (GABA) > glutamate decarboxylase
Species: Arabidopsis thaliana
Database: MapMan bin assignment (Mercator4 X4, Ensembl Plants 39)
Identifier: 4.1.1.1.3.1
Parent bin: Amino acid metabolism > biosynthesis > glutamate family > glutamate-derived amino acids > gamma-aminobutyrate (GABA)

Genes assigned to this bin (4):
- GAD2 (glutamate decarboxylase 2)
- GAD3 (glutamate decarboxylase 3)
- GAD4 (glutamate decarboxylase 4)
- GAD5 (glutamate decarboxylase 5)
